MapMan bin: Cytoskeleton organisation > plastid movement > actin stability co-factor (PMIR)
Species: Beta vulgaris subsp. vulgaris
Database: MapMan bin assignment (MapMan store resource 534)
Identifier: 20.5.5
Parent bin: Cytoskeleton organisation > plastid movement

Genes assigned to this bin (2):
- bv2_034260_smsw
- bv4_094670_rtzd
